Pathway: Chlorocyclohexane and chlorobenzene degradation - Polynucleobacter antarcticus
KEGG pathway pani00361
Organism: Polynucleobacter antarcticus (Prokaryotes > Bacteria > Betaproteobacteria > Polynucleobacter)
Genes are placed on KEGG's reference pathway by orthology. The organism may not use every step.
Only part of this genome's gene assignments is listed here.
Class: Metabolism > Xenobiotics biodegradation and metabolism

Reactions
- Chloroacetic acid => Glycolate. Chloroacetic acid + H2O <=> Glycolate + Hydrochloric acid (R05287, EC 3.8.1.2). Catalysed by 2-haloacid dehalogenase: DCO16_03635, DCO16_10925.
